D-alanine biosynthesis in Legionella septentrionalis

Class: Amino-acid biosynthesis. Proteins placed by automatic annotation (unreviewed entries).

Sub-pathway: D-alanine from L-alanine
Step 1 of 1: alanine racemase (EC 5.1.1.1). Genes: alr (EKM59_05950, A0A3S0XGC8)
  L-alanine = D-alanine [RHEA:20249]
